Citrate cycle (TCA cycle) - Ziziphus jujuba (Chinese jujube)
KEGG pathway zju00020
Organism: Ziziphus jujuba (Chinese jujube) (Eukaryotes > Plants > Eudicots > Buckthorn family)
Genes are placed on KEGG's reference pathway by orthology. The organism may not use every step.
Class: Metabolism > Carbohydrate metabolism

The citrate cycle (TCA cycle, Krebs cycle) is an important aerobic pathway for the final steps of the oxidation of carbohydrates and fatty acids. The cycle starts with acetyl-CoA, the activated form of acetate, derived from glycolysis and pyruvate oxidation for carbohydrates and from beta oxidation of fatty acids. The two-carbon acetyl group in acetyl-CoA is transferred to the four-carbon compound of oxaloacetate to form the six-carbon compound of citrate. In a series of reactions two carbons in citrate are oxidized to CO2 and the reaction pathway supplies NADH for use in the oxidative phosphorylation and other metabolic processes. The pathway also supplies important precursor metabolites including 2-oxoglutarate. At the end of the cycle the remaining four-carbon part is transformed back to oxaloacetate. According to the genome sequence data, many organisms seem to lack genes for the full cycle, but contain genes for specific segments.

[Citrate cycle (TCA cycle, Krebs cycle) (module M00009, complete in this genome)]
(1) Acetyl-CoA + Oxaloacetate <=> Citrate. Citrate + CoA <=> Acetyl-CoA + H2O + Oxaloacetate (R00351, EC 2.3.3.1). Catalysed by citrate synthase: 107416375, 107435083.
(2) Citrate <=> Isocitrate. Citrate <=> cis-Aconitate + H2O (R01325, EC 4.2.1.3). Catalysed by aconitate hydratase: 107409695, 107424464, 107433052, 107433060. Then: Isocitrate <=> cis-Aconitate + H2O (R01900, EC 4.2.1.3). Catalysed by aconitate hydratase: 107409695, 107424464, 107433052, 107433060. Alternatively: Citrate <=> Isocitrate (R01324, EC 4.2.1.3). Catalysed by aconitate hydratase: 107409695, 107424464, 107433052, 107433060.
(3) Isocitrate => 2-Oxoglutarate. Isocitrate + NADP+ <=> Oxalosuccinate + NADPH + H+ (R01899, EC 1.1.1.42). Catalysed by isocitrate dehydrogenase: 107415286, 107415806, 107424540. Then: Oxalosuccinate <=> 2-Oxoglutarate + CO2 (R00268, EC 1.1.1.42). Catalysed by isocitrate dehydrogenase: 107415286, 107415806, 107424540. Alternatively: Isocitrate + NADP+ <=> 2-Oxoglutarate + CO2 + NADPH + H+ (R00267, EC 1.1.1.42). Catalysed by isocitrate dehydrogenase: 107415286, 107415806, 107424540. Alternatively: Isocitrate + NAD+ <=> 2-Oxoglutarate + CO2 + NADH + H+ (R00709, EC 1.1.1.41). Catalysed by isocitrate dehydrogenase (NAD+): 107404214, 107424289, 107427207.
(4) 2-Oxoglutarate + Enzyme N6-(lipoyl)lysine => [Dihydrolipoyllysine-residue succinyltransferase] S-succinyldihydrolipoyllysine. 2-Oxoglutarate + Thiamin diphosphate <=> 3-Carboxy-1-hydroxypropyl-ThPP + CO2 (R00621, EC 1.2.4.2). Catalysed by 2-oxoglutarate dehydrogenase E1 component: 107413485. Then: 3-Carboxy-1-hydroxypropyl-ThPP + Enzyme N6-(lipoyl)lysine <=> [Dihydrolipoyllysine-residue succinyltransferase] S-succinyldihydrolipoyllysine + Thiamin diphosphate (R03316, EC 1.2.4.2). Catalysed by 2-oxoglutarate dehydrogenase E1 component: 107413485. Alternatively: 2-Oxoglutarate + Enzyme N6-(lipoyl)lysine <=> [Dihydrolipoyllysine-residue succinyltransferase] S-succinyldihydrolipoyllysine + CO2 (R01700, EC 1.2.4.2). Catalysed by 2-oxoglutarate dehydrogenase E1 component: 107413485.
(5) [Dihydrolipoyllysine-residue succinyltransferase] S-succinyldihydrolipoyllysine <=> Succinyl-CoA + Enzyme N6-(dihydrolipoyl)lysine. Succinyl-CoA + Enzyme N6-(dihydrolipoyl)lysine <=> CoA + [Dihydrolipoyllysine-residue succinyltransferase] S-succinyldihydrolipoyllysine (R02570, EC 2.3.1.61). Catalysed by 2-oxoglutarate dehydrogenase E2 component (dihydrolipoamide succinyltransferase): 107409183, 107414183.
(6) Enzyme N6-(dihydrolipoyl)lysine <=> Enzyme N6-(lipoyl)lysine. Enzyme N6-(dihydrolipoyl)lysine + NAD+ <=> Enzyme N6-(lipoyl)lysine + NADH + H+ (R07618, EC 1.8.1.4). Catalysed by dihydrolipoyl dehydrogenase: 107433276, 107433340.
(7) Succinyl-CoA <=> Succinate. GTP + Succinate + CoA <=> GDP + Orthophosphate + Succinyl-CoA (R00432, EC 6.2.1.4). Catalysed by succinyl-CoA synthetase alpha subunit: 107417844; succinyl-CoA synthetase beta subunit: 107425789. Alternatively: ITP + Succinate + CoA <=> IDP + Orthophosphate + Succinyl-CoA (R00727, EC 6.2.1.4). Catalysed by succinyl-CoA synthetase alpha subunit: 107417844; succinyl-CoA synthetase beta subunit: 107425789.
(8) Succinate <=> Fumarate. Quinone + Succinate <=> Hydroquinone + Fumarate (R02164, EC 1.3.5.1). Catalysed by succinate dehydrogenase (ubiquinone) flavoprotein subunit: 107424596; succinate dehydrogenase (ubiquinone) iron-sulfur subunit: 107415271, 107432004; succinate dehydrogenase (ubiquinone) cytochrome b560 subunit: sdh3 (27215257); succinate dehydrogenase (ubiquinone) subunit 4: sdh4 (27215292).
(9) Fumarate <=> (S)-Malate. (S)-Malate <=> Fumarate + H2O (R01082, EC 4.2.1.2). Catalysed by fumarate hydratase, class II: 125424046.
(10) (S)-Malate <=> Oxaloacetate. (S)-Malate + NAD+ <=> Oxaloacetate + NADH + H+ (R00342, EC 1.1.1.37). Catalysed by malate dehydrogenase: 107422883, 107424209, 107424214, 107424221, 112492492, 132799075; malate dehydrogenase: 107419247, 107424991, 107427480, 107432538.

[Pyruvate oxidation, pyruvate => acetyl-CoA (module M00307, complete in this genome)]
(1) Pyruvate + Thiamin diphosphate => 2-(alpha-Hydroxyethyl)thiamine diphosphate. Pyruvate + Thiamin diphosphate <=> 2-(alpha-Hydroxyethyl)thiamine diphosphate + CO2 (R00014, EC 1.2.4.1). Catalysed by pyruvate dehydrogenase E1 component subunit alpha: 107423789, 107428751; pyruvate dehydrogenase E1 component subunit beta: 107412550, 107435245.
(2) 2-(alpha-Hydroxyethyl)thiamine diphosphate + Enzyme N6-(lipoyl)lysine <=> [Dihydrolipoyllysine-residue acetyltransferase] S-acetyldihydrolipoyllysine + Thiamin diphosphate (R03270, EC 1.2.4.1). Catalysed by pyruvate dehydrogenase E1 component subunit alpha: 107423789, 107428751; pyruvate dehydrogenase E1 component subunit beta: 107412550, 107435245.
(3) [Dihydrolipoyllysine-residue acetyltransferase] S-acetyldihydrolipoyllysine <=> Acetyl-CoA + Enzyme N6-(dihydrolipoyl)lysine. Acetyl-CoA + Enzyme N6-(dihydrolipoyl)lysine <=> CoA + [Dihydrolipoyllysine-residue acetyltransferase] S-acetyldihydrolipoyllysine (R02569, EC 2.3.1.12). Catalysed by pyruvate dehydrogenase E2 component (dihydrolipoyllysine-residue acetyltransferase): 107413093, 107421602, 107425265, 107429424.
  Alternative to steps 1-3: Pyruvate => Acetyl-CoA. Pyruvate + CoA + NAD+ <=> Acetyl-CoA + CO2 + NADH + H+ (R00209, EC 1.2.1.104). Catalysed by pyruvate dehydrogenase E1 component subunit alpha: 107423789, 107428751; pyruvate dehydrogenase E1 component subunit beta: 107412550, 107435245; dihydrolipoyl dehydrogenase: 107433276, 107433340; pyruvate dehydrogenase E2 component (dihydrolipoyllysine-residue acetyltransferase): 107413093, 107421602, 107425265, 107429424.
(4) Enzyme N6-(dihydrolipoyl)lysine <=> Enzyme N6-(lipoyl)lysine. Reaction R07618 (107433276, 107433340), as in step 6 of module M00009.

[Further reactions]
  Acetyl-CoA + Oxaloacetate <=> Citrate. ATP + Citrate + CoA <=> ADP + Orthophosphate + Acetyl-CoA + Oxaloacetate (R00352, EC 2.3.3.8). Catalysed by ATP citrate (pro-S)-lyase: 107411659, 107419004, 125420333.
  Oxaloacetate => Phosphoenolpyruvate. ATP + Oxaloacetate <=> ADP + Phosphoenolpyruvate + CO2 (R00341, EC 4.1.1.49). Catalysed by phosphoenolpyruvate carboxykinase (ATP): 107421398, 107425119.

[Compounds on the reference map, across all species]
Pyruvate; Acetyl-CoA; 2-Oxoglutarate; Oxaloacetate; Succinate; Thiamin diphosphate; Phosphoenolpyruvate; Succinyl-CoA; Fumarate; (S)-Malate; Citrate; Isocitrate; cis-Aconitate; 2-(alpha-Hydroxyethyl)thiamine diphosphate; Oxalosuccinate; 3-Carboxy-1-hydroxypropyl-ThPP; Enzyme N6-(lipoyl)lysine; Enzyme N6-(dihydrolipoyl)lysine; [Dihydrolipoyllysine-residue succinyltransferase] S-succinyldihydrolipoyllysine; [Dihydrolipoyllysine-residue acetyltransferase] S-acetyldihydrolipoyllysine

[Modules complete in this genome]
  Citrate cycle, first carbon oxidation, oxaloacetate => 2-oxoglutarate (M00010)
  Citrate cycle, second carbon oxidation, 2-oxoglutarate => oxaloacetate (M00011)
  Gluconeogenesis, oxaloacetate => fructose-6P (M00003)
  Citrate cycle (TCA cycle, Krebs cycle) (M00009)
  Pyruvate oxidation, pyruvate => acetyl-CoA (M00307)

[Related pathways]
  Glycolysis / Gluconeogenesis; Ascorbate and aldarate metabolism; Fatty acid biosynthesis; Fatty acid elongation; Fatty acid degradation; Oxidative phosphorylation; Arginine biosynthesis; Alanine, aspartate and glutamate metabolism; Valine, leucine and isoleucine degradation; Tyrosine metabolism; D-Amino acid metabolism; Glyoxylate and dicarboxylate metabolism
